# Sulfur relay system - Antennarius striatus (striated frogfish)
KEGG pathway astr04122
Organism: Antennarius striatus (striated frogfish) (Eukaryotes > Animals > Fishes > other Teleostei)
Derived from the reference map by orthology, which does not show that the pathway is active here.
Class: Genetic Information Processing > Folding, sorting and degradation

[Interactions and regulation (reference wiring, genes placed by orthology)]
  nfs1 activates mpst/137609755 [TST].
  mpst/137609755 [TST] activates mocs3.
  ctu1 activates ctu2.
  nfs1 activates mocs3.
  urm1 activates mocs3.
  137608426 [MOCS2B] binds mocs3.

[Genes]
  mpst (137609674): (RefSeq) 3-mercaptopyruvate sulfurtransferase [K01011; EC 2.8.1.1, 2.8.1.2]
  137609755: thiosulfate sulfurtransferase-like [K01011; EC 2.8.1.1, 2.8.1.2]
  137608426: molybdopterin synthase catalytic subunit isoform X1 [K03635; EC 2.8.1.12]
  nfs1 (137595919): (RefSeq) cysteine desulfurase [K04487; EC 2.8.1.7]
  mocs3 (137610938): (RefSeq) adenylyltransferase and sulfurtransferase MOCS3 [K11996; EC 2.7.7.80, 2.8.1.11]
  urm1 (137608648): ubiquitin related modifier 1 [K12161]
  ctu1 (137592964): cytoplasmic tRNA 2-thiolation protein 1 [K14168; EC 2.7.7.-]
  ctu2 (137603816): cytoplasmic tRNA 2-thiolation protein 2 [K14169]
